Molybdopterin biosynthesis in Neisseria musculi

Class: Cofactor biosynthesis. Proteins placed by automatic annotation (unreviewed entries).

Member: GTP 3',8-cyclase (EC 4.1.99.22). Genes: moaA (H7A79_1534, A0A7H1M8Z3)
  GTP + AH2 + S-adenosyl-L-methionine = (8S)-3',8-cyclo-7,8-dihydroguanosine 5'-triphosphate + 5'-deoxyadenosine + L-methionine + A + H(+) [RHEA:49576]
Member: cyclic pyranopterin monophosphate synthase (EC 4.6.1.17). Genes: moaC (H7A79_1536, A0A7H1ME20)
  (8S)-3',8-cyclo-7,8-dihydroguanosine 5'-triphosphate = cyclic pyranopterin phosphate + diphosphate [RHEA:49580]
